Lipid IV(A) biosynthesis in Bacteroides nordii CL02T12C05

Class: Glycolipid biosynthesis. Proteins placed by automatic annotation (unreviewed entries).

Sub-pathway: lipid IV(A) from (3R)-3-hydroxytetradecanoyl-[acyl-carrier-protein] and UDP-N-acetyl-alpha-D-glucosamine
Step 2 of 6: UDP-3-O-acyl-N-acetylglucosamine deacetylase (EC 3.5.1.108); 3-hydroxyacyl-[acyl-carrier-protein] dehydratase (EC 4.2.1.59). Genes: lpxC (HMPREF1068_01210, I9S8H9)
  a UDP-3-O-[(3R)-3-hydroxyacyl]-N-acetyl-alpha-D-glucosamine + H2O = a UDP-3-O-[(3R)-3-hydroxyacyl]-alpha-D-glucosamine + acetate [RHEA:67816]
  a (3R)-hydroxyacyl-[ACP] = a (2E)-enoyl-[ACP] + H2O [RHEA:13097]
Step 6 of 6: tetraacyldisaccharide 4'-kinase (EC 2.7.1.130). Genes: lpxK (HMPREF1068_03998, I9RP33)
  a lipid A disaccharide + ATP = a lipid IVA + ADP + H(+) [RHEA:67840]
